Glycerol degradation via glycerol kinase pathway in Allokutzneria albata

Class: Polyol metabolism. Proteins placed by automatic annotation (unreviewed entries).

Sub-pathway: sn-glycerol 3-phosphate from glycerol
Step 1 of 1: glycerol kinase (EC 2.7.1.30). Genes: glpK (SAMN04489726_6559, A0A1H0BA66)
  glycerol + ATP = sn-glycerol 3-phosphate + ADP + H(+) [RHEA:21644]
